Organism: Corynebacterium lipophiloflavum DSM 44291. Proteins placed by automatic annotation (unreviewed entries).

Sub-pathway: L-ectoine from L-aspartate 4-semialdehyde
Step 3 of 3: ectoine synthase (EC 4.2.1.108). Genes: ectC (HMPREF0298_1675, C0XTA5)
  (2S)-4-acetamido-2-aminobutanoate = L-ectoine + H2O [RHEA:17281]

Pathway: ectoine biosynthesis (amine and polyamine biosynthesis) in Corynebacterium lipophiloflavum DSM 44291.
